MapMan bin: Amino acid metabolism > degradation > branched-chain amino acid > isoleucine
Species: Salvia bowleyana
Database: MapMan bin assignment (PLAZA 5.0)
Identifier: 4.2.7.7
Parent bin: Amino acid metabolism > degradation > branched-chain amino acid
Child terms with annotated genes: Amino acid metabolism > degradation > branched-chain amino acid > isoleucine > 3-hydroxypropionate dehydrogenase (1)

Amino acid metabolism > degradation > branched-chain amino acid > isoleucine > 3-hydroxypropionate dehydrogenase (1):
SalBow8G1627
